A KEGG organism pathway
Organism: Paraburkholderia megapolitana (Prokaryotes > Bacteria > Betaproteobacteria > Paraburkholderia)
The steps and any description are KEGG's general ones. This genome's genes are matched to them by orthology.

## Reactions
UDP-N-acetyl-alpha-D-glucosamine => UDP-N-acetyl-3-(1-carboxyvinyl)-D-glucosamine. Phosphoenolpyruvate + UDP-N-acetyl-alpha-D-glucosamine <=> UDP-N-acetyl-3-(1-carboxyvinyl)-D-glucosamine + Orthophosphate (R00660, EC 2.5.1.7). Catalysed by UDP-N-acetylglucosamine 1-carboxyvinyltransferase: FNZ07_02460, murA (FNZ07_31415).
UDP-N-acetyl-3-(1-carboxyvinyl)-D-glucosamine => UDP-N-acetylmuramate. UDP-N-acetylmuramate + NAD+ <=> UDP-N-acetyl-3-(1-carboxyvinyl)-D-glucosamine + NADH + H+ (R03191, EC 1.3.1.98). Catalysed by UDP-N-acetylmuramate dehydrogenase: murB (FNZ07_29650).
UDP-N-acetylmuramate => UDP-N-acetylmuramoyl-L-alanine. ATP + UDP-N-acetylmuramate + L-Alanine <=> ADP + Orthophosphate + UDP-N-acetylmuramoyl-L-alanine (R03193, EC 6.3.2.8). Catalysed by UDP-N-acetylmuramate--alanine ligase: FNZ07_30875.
UDP-N-acetylmuramoyl-L-alanine => UDP-N-acetylmuramoyl-L-alanyl-D-glutamate. ATP + UDP-N-acetylmuramoyl-L-alanine + D-Glutamate <=> ADP + Orthophosphate + UDP-N-acetylmuramoyl-L-alanyl-D-glutamate (R02783, EC 6.3.2.9). Catalysed by UDP-N-acetylmuramoylalanine--D-glutamate ligase: FNZ07_30890.
UDP-N-acetylmuramoyl-L-alanyl-gamma-D-glutamyl-L-lysine + D-Alanyl-D-alanine => UDPMurNAc(oyl-L-Ala-D-gamma-Glu-L-Lys-D-Ala-D-Ala). ATP + UDP-N-acetylmuramoyl-L-alanyl-gamma-D-glutamyl-L-lysine + D-Alanyl-D-alanine <=> ADP + Orthophosphate + UDPMurNAc(oyl-L-Ala-D-gamma-Glu-L-Lys-D-Ala-D-Ala) (R04573, EC 6.3.2.10). Catalysed by UDP-N-acetylmuramoyl-tripeptide--D-alanyl-D-alanine ligase: murF (FNZ07_30900).
UDPMurNAc(oyl-L-Ala-D-gamma-Glu-L-Lys-D-Ala-D-Ala) + di-trans,poly-cis-Undecaprenyl phosphate => MurAc(oyl-L-Ala-D-gamma-Glu-L-Lys-D-Ala-D-Ala)-diphospho-undecaprenol. UDPMurNAc(oyl-L-Ala-D-gamma-Glu-L-Lys-D-Ala-D-Ala) + di-trans,poly-cis-Undecaprenyl phosphate <=> UMP + MurAc(oyl-L-Ala-D-gamma-Glu-L-Lys-D-Ala-D-Ala)-diphospho-undecaprenol (R05629, EC 2.7.8.13). Catalysed by phospho-N-acetylmuramoyl-pentapeptide-transferase: FNZ07_30895.
MurAc(oyl-L-Ala-D-gamma-Glu-L-Lys-D-Ala-D-Ala)-diphospho-undecaprenol => Undecaprenyl-diphospho-N-acetylmuramoyl-(N-acetylglucosamine)-L-alanyl-gamma-D-glutamyl-L-lysyl-D-alanyl-D-alanine. MurAc(oyl-L-Ala-D-gamma-Glu-L-Lys-D-Ala-D-Ala)-diphospho-undecaprenol + UDP-N-acetyl-alpha-D-glucosamine <=> Undecaprenyl-diphospho-N-acetylmuramoyl-(N-acetylglucosamine)-L-alanyl-gamma-D-glutamyl-L-lysyl-D-alanyl-D-alanine + UDP (R05662, EC 2.4.1.227). Catalysed by UDP-N-acetylglucosamine--N-acetylmuramyl-(pentapeptide) pyrophosphoryl-undecaprenol N-acetylglucosamine transferase: murG (FNZ07_30880).
UDP-N-acetylmuramoyl-L-alanyl-D-glutamate => UDP-N-acetylmuramoyl-L-alanyl-gamma-D-glutamyl-meso-2,6-diaminopimelate. ATP + UDP-N-acetylmuramoyl-L-alanyl-D-glutamate + meso-2,6-Diaminoheptanedioate <=> ADP + Orthophosphate + UDP-N-acetylmuramoyl-L-alanyl-gamma-D-glutamyl-meso-2,6-diaminopimelate (R02788, EC 6.3.2.13). Catalysed by UDP-N-acetylmuramoyl-L-alanyl-D-glutamate--2,6-diaminopimelate ligase: FNZ07_30905.
UDP-N-acetylmuramoyl-L-alanyl-gamma-D-glutamyl-meso-2,6-diaminopimelate + D-Alanyl-D-alanine => UDP-N-acetylmuramoyl-L-alanyl-D-glutamyl-6-carboxy-L-lysyl-D-alanyl-D-alanine. ATP + UDP-N-acetylmuramoyl-L-alanyl-gamma-D-glutamyl-meso-2,6-diaminopimelate + D-Alanyl-D-alanine <=> ADP + Orthophosphate + UDP-N-acetylmuramoyl-L-alanyl-D-glutamyl-6-carboxy-L-lysyl-D-alanyl-D-alanine (R04617, EC 6.3.2.10). Catalysed by UDP-N-acetylmuramoyl-tripeptide--D-alanyl-D-alanine ligase: murF.
UDP-N-acetylmuramoyl-L-alanyl-D-glutamyl-6-carboxy-L-lysyl-D-alanyl-D-alanine + di-trans,poly-cis-Undecaprenyl phosphate => Undecaprenyl-diphospho-N-acetylmuramoyl-L-alanyl-D-glutamyl-meso-2,6-diaminopimeloyl-D-alanyl-D-alanine. UDP-N-acetylmuramoyl-L-alanyl-D-glutamyl-6-carboxy-L-lysyl-D-alanyl-D-alanine + di-trans,poly-cis-Undecaprenyl phosphate <=> UMP + Undecaprenyl-diphospho-N-acetylmuramoyl-L-alanyl-D-glutamyl-meso-2,6-diaminopimeloyl-D-alanyl-D-alanine (R05630, EC 2.7.8.13). Catalysed by phospho-N-acetylmuramoyl-pentapeptide-transferase: FNZ07_30895.
Undecaprenyl-diphospho-N-acetylmuramoyl-L-alanyl-D-glutamyl-meso-2,6-diaminopimeloyl-D-alanyl-D-alanine => Undecaprenyl-diphospho-N-acetylmuramoyl-(N-acetylglucosamine)-L-alanyl-D-glutamyl-meso-2,6-diaminopimeloyl-D-alanyl-D-alanine. Undecaprenyl-diphospho-N-acetylmuramoyl-L-alanyl-D-glutamyl-meso-2,6-diaminopimeloyl-D-alanyl-D-alanine + UDP-N-acetyl-alpha-D-glucosamine <=> Undecaprenyl-diphospho-N-acetylmuramoyl-(N-acetylglucosamine)-L-alanyl-D-glutamyl-meso-2,6-diaminopimeloyl-D-alanyl-D-alanine + UDP (R05032, EC 2.4.1.227). Catalysed by UDP-N-acetylglucosamine--N-acetylmuramyl-(pentapeptide) pyrophosphoryl-undecaprenol N-acetylglucosamine transferase: murG.
UDP-N-acetyl-3-(1-carboxyvinyl)-D-glucosamine => UDP-N-acetylmuramate. UDP-N-acetylmuramate + NADP+ <=> UDP-N-acetyl-3-(1-carboxyvinyl)-D-glucosamine + NADPH + H+ (R03192, EC 1.3.1.98). Catalysed by UDP-N-acetylmuramate dehydrogenase: murB.
D-Alanine <=> D-Alanyl-D-alanine. ATP + 2 D-Alanine <=> ADP + Orthophosphate + D-Alanyl-D-alanine (R01150, EC 6.3.2.4). Catalysed by D-alanine-D-alanine ligase: FNZ07_17165, FNZ07_30870.
trans,trans-Farnesyl diphosphate => di-trans,poly-cis-Undecaprenyl diphosphate. trans,trans-Farnesyl diphosphate + 8 Isopentenyl diphosphate <=> di-trans,poly-cis-Undecaprenyl diphosphate + 8 Diphosphate (R06447, EC 2.5.1.31). Catalysed by undecaprenyl diphosphate synthase: uppS (FNZ07_24705).
di-trans,poly-cis-Undecaprenyl diphosphate => di-trans,poly-cis-Undecaprenyl phosphate. di-trans,poly-cis-Undecaprenyl diphosphate + H2O <=> di-trans,poly-cis-Undecaprenyl phosphate + Orthophosphate (R05627, EC 3.6.1.27). Catalysed by undecaprenyl-diphosphatase: FNZ07_26300, FNZ07_28770.

## Other genes on the map
mtgA (FNZ07_30615): monofunctional biosynthetic peptidoglycan transglycosylase [K03814; EC 2.4.99.28]
FNZ07_24150: penicillin-binding protein 1A [K05366; EC 2.4.99.28, 3.4.16.4]
FNZ07_31610: penicillin-binding protein 1A [K05366; EC 2.4.99.28, 3.4.16.4]
pbpC (FNZ07_11590): penicillin-binding protein 1C [K05367; EC 2.4.99.28]
ftsW (FNZ07_30885): putative lipid II flippase FtsW [K03588; EC 2.4.99.28]
rodA (FNZ07_13925): rod shape-determining protein RodA [K05837; EC 2.4.99.28]
mrdA (FNZ07_13930): penicillin-binding protein 2 [K05515; EC 3.4.16.4]
FNZ07_08525: penicillin-binding protein 2 [K03587; EC 3.4.16.4]
FNZ07_30910: penicillin-binding protein 2 [K03587; EC 3.4.16.4]
FNZ07_15090: D-alanyl-D-alanine carboxypeptidase [K07258; EC 3.4.16.4]

## Compounds on the reference map, across all species
UDP-N-acetyl-alpha-D-glucosamine; D-Alanine; trans,trans-Farnesyl diphosphate; UDP-N-acetylmuramoyl-L-alanyl-D-glutamate; D-Alanyl-D-alanine; UDP-N-acetylmuramate; UDP-N-acetylmuramoyl-L-alanine; di-trans,poly-cis-Undecaprenyl diphosphate; UDP-N-acetyl-3-(1-carboxyvinyl)-D-glucosamine; UDPMurNAc(oyl-L-Ala-D-gamma-Glu-L-Lys-D-Ala-D-Ala); MurAc(oyl-L-Ala-D-gamma-Glu-L-Lys-D-Ala-D-Ala)-diphospho-undecaprenol; UDP-N-acetylmuramoyl-L-alanyl-gamma-D-glutamyl-meso-2,6-diaminopimelate; UDP-N-acetylmuramoyl-L-alanyl-D-glutamyl-6-carboxy-L-lysyl-D-alanyl-D-alanine; UDP-N-acetylmuramoyl-L-alanyl-gamma-D-glutamyl-L-lysine; Undecaprenyl-diphospho-N-acetylmuramoyl-(N-acetylglucosamine)-L-alanyl-gamma-D-glutamyl-L-lysyl-D-alanyl-D-alanine; Undecaprenyl-diphospho-N-acetylmuramoyl-(N-acetylglucosamine)-L-alanyl-D-isoglutaminyl-L-lysyl-D-alanyl-D-alanine; Undecaprenyl-diphospho-N-acetylmuramoyl-(N-acetylglucosamine)-L-alanyl-D-isoglutaminyl-L-lysyl-(glycyl)5-D-alanyl-D-alanine; Crosslinked peptidoglycan; Undecaprenyl-diphospho-N-acetylmuramoyl-L-alanyl-D-glutamyl-meso-2,6-diaminopimeloyl-D-alanyl-D-alanine; Undecaprenyl-diphospho-N-acetylmuramoyl-(N-acetylglucosamine)-L-alanyl-D-glutamyl-meso-2,6-diaminopimeloyl-D-alanyl-D-alanine; Undecaprenyl-diphospho-N-acetylmuramoyl-(N-acetylglucosamine)-L-alanyl-D-isoglutaminyl-L-lysyl-(glycyl)-D-alanyl-D-alanine; Undecaprenyl-diphospho-N-acetylmuramoyl-(N-acetylglucosamine)-L-alanyl-D-isoglutaminyl-L-lysyl-(glycyl)3-D-alanyl-D-alanine; Undecaprenyl-diphospho-N-acetylmuramoyl-(N-acetylglucosamine)-L-alanyl-gamma-D-glutamyl-L-lysyl-(L-alanyl-L-alanyl)-D-alanyl-D-alanine; Undecaprenyl-diphospho-N-acetylmuramoyl-(N-acetylglucosamine)-L-alanyl-gamma-D-glutamyl-L-lysyl-(L-alanyl)-D-alanyl-D-alanine; di-trans,poly-cis-Undecaprenyl phosphate; di-trans,poly-cis-Undecaprenol; UDP-N-acetyl-alpha-D-muramoyl-L-alanyl-L-glutamate

Name of this pathway: Peptidoglycan biosynthesis - Paraburkholderia megapolitana
KEGG pathway pmeg00550
Class: Metabolism > Glycan biosynthesis and metabolism

Peptidoglycan is a macromolecule made of long aminosugar strands cross-linked by short peptides. It forms the cell wall in bacteria surrounding the cytoplasmic membrane. The glycan strands are typically comprised of repeating N-acetylglucosamine (GlcNAc) and N-acetylmuramic acid (MurNAc) disaccharides. Each MurNAc is linked to a peptide of three to five amino acid residues. Disaccharide subunits are first assembled on the cytoplasmic side of the bacterial membrane on a polyisoprenoid anchor (lipid I and II). Polymerization of disaccharide subunits by transglycosylases and cross-linking of glycan strands by transpeptidases occur on the other side of the membrane. Bacterial cell wall biosynthesis inhibitors form a major class of antibiotics.

## Related pathways
D-Amino acid metabolism; Amino sugar and nucleotide sugar metabolism; Terpenoid backbone biosynthesis
